# Amino sugar and nucleotide sugar metabolism - Halorubrum xinjiangense MBLA0028
KEGG pathway hxj00520
Organism: Halorubrum xinjiangense MBLA0028
Genes are placed on KEGG's reference pathway by orthology. The organism may not use every step.
Only part of this genome's gene assignments is listed here.
Class: Metabolism > Glycan biosynthesis and metabolism

[Reactions]
* UDP-glucose => UDP-glucuronate. UDP-glucose + H2O + 2 NAD+ <=> UDP-glucuronate + 2 NADH + 2 H+ (R00286, EC 1.1.1.22). Catalysed by UDPglucose 6-dehydrogenase: aglM (ACOZ35_02900).
